Carbohydrate-active enzymes of one genome, by CAZy family (locus or protein name [GenBank protein]).
Glycoside Hydrolases (GH) in 27 proteins; GlycosylTransferases (GT) in 28 proteins; Polysaccharide Lyases (PL) in 2 proteins; Carbohydrate Esterases (CE) in 3 proteins; Carbohydrate-Binding Modules (CBM) in 7 proteins

GH2 (2): NMD62_07210 (fragment) [XEH83685.1]; NMD62_02050 (UidA) [XEH82769.1]
GH3 (2): NMD62_08815 (NagZ) [XEH80948.1]; NMD62_05070 (BglX) [XEH83292.1]
GH4 (2): NMD62_02095 [XEH82778.1]; NMD62_07310 [XEH83703.1]
GH8 (1): NMD62_00510 (BcsZ) [XEH82486.1]
GH20 (1): NMD62_04070 [XEH83970.1]
GH23 (5): NMD62_13440 (SltY) [XEH84060.1]; NMD62_03830 [XEH83074.1]; NMD62_14790 (MltC) [XEH81996.1]; NMD62_12335 (MltF) [XEH81562.1]; NMD62_08940 [XEH80972.1]
GH23+CBM50+CBM50 (1): NMD62_03025 (MltD) [XEH82937.1]
GH73 (1): NMD62_10495 (FlgJ) [XEH81236.1]
GH77 (1): NMD62_00875 (MalQ) [XEH82553.1]
GH102 (1): NMD62_12605 (MltA) [XEH81615.1]
GH103 (1): NMD62_04590 (MltB) [XEH83204.1]
GH105 (1): NMD62_04485 [XEH83184.1]
GH108 (1): NMD62_07650 [XEH83764.1]
GH154 (1): NMD62_04500 [XEH83187.1]
GH186 (1): NMD62_10895 [XEH81306.1]
GHnc (2): NMD62_16710 [XEH82310.1]; NMD62_06330 (MltG) [XEH83534.1]
GT2 (9): NMD62_07240 [XEH83691.1]; NMD62_10685 [XEH81266.1]; NMD62_07195 [XEH83682.1]; NMD62_00500 (BcsA) [XEH82484.1]; NMD62_10890 (MdoH) [XEH81305.1]; NMD62_10280 (ArnC) [XEH81198.1]; NMD62_10655 [XEH81261.1]; NMD62_10680 [XEH81265.1]; NMD62_15750 [XEH82154.1]
GT4 (2): NMD62_15725 [XEH82150.1]; NMD62_15740 [XEH82153.1]
GT5 (1): NMD62_00850 (GlgA) [XEH82548.1]
GT9 (4): NMD62_15715 (RfaC) [XEH82148.1]; NMD62_15735 [XEH82152.1]; NMD62_15720 (RfaQ) [XEH82149.1]; NMD62_15710 (RfaF) [XEH82147.1]
GT19 (1): NMD62_12445 (LpxB) [XEH81584.1]
GT35 (3): NMD62_03715 (GlgP) [XEH83051.1]; NMD62_00880 (MalP) [XEH82554.1]; NMD62_00845 (GlgP) [XEH83940.1]
GT51 (3): NMD62_12705 (MrcB) [XEH81631.1]; NMD62_13495 (MtgA) [XEH81770.1]; NMD62_01060 (MrcA) [XEH82589.1]
GT56 (1): NMD62_15565 [XEH82120.1]
GT83 (1): NMD62_10265 (ArnT) [XEH81195.1]
GT119 (2): NMD62_12995 (FtsW) [XEH84053.1]; NMD62_03880 (MrdB) [XEH83084.1]
GT120 (1): NMD62_15560 (WzyE) [XEH82119.1]
PL8 (2): NMD62_02555 [XEH82859.1]; NMD62_02550 [XEH82858.1]
CE9 (2): NMD62_04480 (NagA) [XEH83975.1]; NMD62_04040 (NagA) [XEH83108.1]
CE11 (1): NMD62_12960 (LpxC) [XEH81680.1]
CBM34+GH13 (1): NMD62_11830 (MalZ) [XEH81470.1]
CBM48+GH13 (2): NMD62_00860 (GlgX) [XEH82550.1]; NMD62_00865 (GlgB) [XEH82551.1]
CBM50 (2): NMD62_02755 (NlpD) [XEH82895.1]; NMD62_09670 (MepM) [XEH81098.1]
CBM50+CBM50 (1): NMD62_14415 (AmiB) [XEH84074.1]

Name of this entry: Edwardsiella tarda GT5.